3,4-dihydroxybenzoate biosynthesis in Aspergillus welwitschiae

Class: Aromatic compound metabolism. Proteins placed by automatic annotation (unreviewed entries).

Sub-pathway: 3,4-dihydroxybenzoate from 3-dehydroquinate
Step 1 of 2: 3-dehydroquinate dehydratase (EC 4.2.1.10). Genes: qutE (BDQ94DRAFT_165880, A0A3F3QHK4)
  3-dehydroquinate = 3-dehydroshikimate + H2O [RHEA:21096]
